Organism: Enterococcus caccae ATCC BAA-1240. Proteins placed by automatic annotation (unreviewed entries).

Member: ribonucleoside-diphosphate reductase (EC 1.17.4.1). Genes: UC7_00778 (R3WNI2), UC7_00779 (R3WPR7)
  a 2'-deoxyribonucleoside 5'-diphosphate + [thioredoxin]-disulfide + H2O = a ribonucleoside 5'-diphosphate + [thioredoxin]-dithiol [RHEA:23252]

Pathway: DNA replication (genetic information processing) in Enterococcus caccae ATCC BAA-1240.
